# Vesicle trafficking > ER export trafficking > protein cargo receptor activities > P24 GPI-anchor protein cargo receptor complex > component p24-delta

Organism: Oryza brachyantha
Source: MapMan bin assignment (PLAZA 5.0)

Genes assigned to this bin (7):
LOC102699879, LOC102700405, LOC102703379, LOC102708741, LOC102713278, LOC102717224, OB08G24830

Identifier: 22.1.2.1.2
Parent bin: Vesicle trafficking > ER export trafficking > protein cargo receptor activities > P24 GPI-anchor protein cargo receptor complex
